[NiFe] hydrogenase maturation in Actinacidiphila rubida

Class: Protein modification. Proteins placed by automatic annotation (unreviewed entries).

Member. Genes: SAMN05216267_104513 (A0A1H8SRR5)
  C-terminal L-cysteinyl-[HypE protein] + carbamoyl phosphate + ATP + H2O = C-terminal S-carboxamide-L-cysteinyl-[HypE protein] + AMP + phosphate + diphosphate + H(+) [RHEA:55636]
